Organism: Arabidopsis lyrata

Inferred computationally, by protein orthology, from the curated rice pathway; names of forms and residue numbers follow that pathway's proteins.

Steps, following the curated links (steps without a link are placed after those that make their inputs):

1. NADPH + L-Lys + alpha-ketoglutarate-----> SACN + H2O + NADP+
Reaction: 2OG [mitochondrial matrix] + L-Lys [mitochondrial matrix] + NADPH [mitochondrial matrix] -> H2O + NADP+ [mitochondrial matrix] + SACN [mitochondrial matrix]
Enzyme or catalyst: Homologues of LKR/SDH [mitochondrion], saccharopine dehydrogenase (NADP+, L-lysine-forming) activity (EC 1.5.1.8)
Where:
  2OG = 2-oxoglutarate(2-)
  L-Lys = L-lysinium(1+)
  SACN = L-saccharopinate(1-)
  Homologues of LKR/SDH = any of LOC9305293, LOC9303270

2. Saccharopine ---> 2-aminoadipate-6-semialdehyde
Reaction: H2O + SACN [plastid] + NAD+ [plastid stroma] -> 2-aminoadipate-6-semialdehyde [plastid] + L-Glu [plastid stroma] + NADH [plastid stroma]
Enzyme or catalyst: LOC9327638 [plastid], saccharopine dehydrogenase (NAD+, L-glutamate-forming) activity (EC 1.5.1.9)
Where:
  2-aminoadipate-6-semialdehyde = allysine
  L-Glu = L-glutamate(1-)

3. 2-aminoadipate-6-semialdehyde + NAD + H2O ---> alpha-aminoadipate + NADH
Reaction: H2O + 2-aminoadipate-6-semialdehyde [mitochondrial matrix] + NAD+ [mitochondrial matrix] -> alpha-aminoadipate [mitochondrial matrix] + NADH [mitochondrial matrix]
Enzyme or catalyst: fgenesh2_kg.1__4495__AT1G54100.1 [mitochondrial matrix], L-aminoadipate-semialdehyde dehydrogenase [NAD(P)+] activity (EC 1.2.1.31)
Where:
  alpha-aminoadipate = 2-aminoadipic acid

4. 2-ketoadipate + lipoamide ---> S-glutaryldihydroliopamide + CO2
Reaction: 2-OA + LIPAM -> S-glutaryldihydrolipoamide + CO2
Compartment: mitochondrial matrix
Enzyme or catalyst: Homologues of 2-oxoglutarate dehydrogenase E1 component, oxoglutarate dehydrogenase (succinyl-transferring) activity (EC 1.2.4.2)
Where:
  2-OA = 2-oxoadipate(2-)
  LIPAM = lipoamide
  S-glutaryldihydrolipoamide = S(8)-glutaryldihydrolipoamide
  Homologues of 2-oxoglutarate dehydrogenase E1 component = any of LOC9302761, LOC9314101
Followed by: step 5

5. S-glutaryldihydrolipoamide + succinyl-CoA ----> Glutaryl-CoA + S-succinyldihydrolipoamide
Reaction: S-glutaryldihydrolipoamide + SUCC-CoA -> S-succinyldihydrolipoamide + GL-CoA
Compartment: mitochondrial matrix
Enzyme or catalyst: Homologues of 2-oxoglutarate dehydrogenase E2 component, dihydrolipoyllysine-residue succinyltransferase activity (EC 2.3.1.61)
Where:
  SUCC-CoA = succinyl-CoA(5-)
  S-succinyldihydrolipoamide = S(8)-succinyldihydrolipoamide
  GL-CoA = glutaryl-CoA(5-)
  Homologues of 2-oxoglutarate dehydrogenase E2 component = any of LOC9305659, LOC9300449

Members (8): LOC9300449, LOC9302761, LOC9303270, LOC9305293, LOC9305659, LOC9314101, LOC9327638, fgenesh2_kg.1__4495__AT1G54100.1

Name of the pathway: Lysine degradation II
Plant Reactome R-ALY-1119365

Part of: Amino acid catabolism